Thiamine biosynthesis in Amylibacter IMCC11727

Genome GCF_029854195.1 (Alphaproteobacteria); 2 of 11 orthologous groups present.

- ThiE, Thiamine monophosphate synthase (COG0352; EC 2.5.1.3): QBD29_RS05130 (WP_280100241.1, 207 aa)
  (1) 2-[(2R,5Z)-2-carboxy-4-methylthiazol-5(2H)-ylidene]ethyl phosphate + 4-amino-2-methyl-5-(diphosphooxymethyl)pyrimidine + 2 H(+) = thiamine phosphate + CO2 + diphosphate. (2) 2-(2-carboxy-4-methylthiazol-5-yl)ethyl phosphate + 4-amino-2-methyl-5-(diphosphooxymethyl)pyrimidine + 2 H(+) = thiamine phosphate + CO2 + diphosphate. (3) 4-methyl-5-(2-phosphooxyethyl)-thiazole + 4-amino-2-methyl-5-(diphosphooxymethyl)pyrimidine + H(+) = thiamine phosphate + diphosphate
- ThiN, Thiamine pyrophosphokinase (COG1564; EC 2.7.6.2): QBD29_RS10660 (WP_280098077.1, 226 aa)
  thiamine + ATP = thiamine diphosphate + AMP + H(+)
Not found in this genome: ThiC (COG0422), ThiD (COG0351), ThiS (COG2104), ThiI (COG0301), ThiG (COG2022), ThiH (COG1060), ThiL (COG0611), ThiM (COG2145), ThiR (COG1992)
